Organism: Eucalyptus grandis
Source: MapMan bin assignment (PLAZA 5.0)

Genes assigned to this bin (1):
- LOC104424450 (RNA-binding protein pno1)

MapMan bin: Protein biosynthesis > ribosome biogenesis > small ribosomal subunit (SSU) > SSU processome > pre-40S ribosomal subunit nuclear export > export factor (Dim2)
Identifier: 17.1.3.2.2.2
Parent bin: Protein biosynthesis > ribosome biogenesis > small ribosomal subunit (SSU) > SSU processome > pre-40S ribosomal subunit nuclear export
